Pathway: Lysine degradation - Venturia canescens
KEGG pathway vcan00310
Organism: Venturia canescens (Eukaryotes > Animals > Insects > Hymenoptera)
Derived from the reference map by orthology, which does not show that the pathway is active here.
Class: Metabolism > Amino acid metabolism

Lysine degradation, lysine => saccharopine => acetoacetyl-CoA (module M00032, partly present)
Step 1: L-Lysine => N6-(L-1,3-Dicarboxypropyl)-L-lysine. N6-(L-1,3-Dicarboxypropyl)-L-lysine + NADP+ + H2O <=> L-Lysine + 2-Oxoglutarate + NADPH + H+ (R00716, EC 1.5.1.8). Catalysed by alpha-aminoadipic semialdehyde synthase: LKRSDH (122408775).
Step 2: N6-(L-1,3-Dicarboxypropyl)-L-lysine <=> L-2-Aminoadipate 6-semialdehyde. N6-(L-1,3-Dicarboxypropyl)-L-lysine + NAD+ + H2O <=> L-Glutamate + L-2-Aminoadipate 6-semialdehyde + NADH + H+ (R02313, EC 1.5.1.9). Catalysed by alpha-aminoadipic semialdehyde synthase: LKRSDH.
Step 3: L-2-Aminoadipate 6-semialdehyde => L-2-Aminoadipate. L-2-Aminoadipate 6-semialdehyde + NAD+ + H2O <=> L-2-Aminoadipate + NADH + H+ (R03102, EC 1.2.1.31). Catalysed by aldehyde dehydrogenase family 7 member A1: Aldh7A1 (122410048). Alternatively: L-2-Aminoadipate 6-semialdehyde + NADP+ + H2O <=> L-2-Aminoadipate + NADPH + H+ (R03103, EC 1.2.1.31). Catalysed by aldehyde dehydrogenase family 7 member A1: Aldh7A1.
Step 4: L-2-Aminoadipate <=> 2-Oxoadipate. L-2-Aminoadipate + 2-Oxoglutarate <=> 2-Oxoadipate + L-Glutamate (R01939, EC 2.6.1.39). Catalysed by kynurenine/2-aminoadipate aminotransferase: 122405741, 122409859, 122414829.
Step 5: 2-Oxoadipate + Enzyme N6-(lipoyl)lysine => [Dihydrolipoyllysine-residue succinyltransferase] S-glutaryldihydrolipoyllysine. 2-Oxoadipate + Enzyme N6-(lipoyl)lysine <=> [Dihydrolipoyllysine-residue succinyltransferase] S-glutaryldihydrolipoyllysine + CO2 (R01940, EC 1.2.4.-). Catalysed by 2-oxoadipate dehydrogenase E1 component: 122410401. Alternatively: 2-Oxoadipate + Thiamin diphosphate <=> 4-Carboxy-1-hydroxybutyryl-ThPP + CO2 (R13166, EC 1.2.4.-). Catalysed by 2-oxoadipate dehydrogenase E1 component: 122410401. Then: 4-Carboxy-1-hydroxybutyryl-ThPP + Enzyme N6-(lipoyl)lysine <=> [Dihydrolipoyllysine-residue succinyltransferase] S-glutaryldihydrolipoyllysine + Thiamin diphosphate (R13167, EC 1.2.4.-). Catalysed by 2-oxoadipate dehydrogenase E1 component: 122410401.
Step 6: [Dihydrolipoyllysine-residue succinyltransferase] S-glutaryldihydrolipoyllysine => Glutaryl-CoA. Glutaryl-CoA + Enzyme N6-(dihydrolipoyl)lysine <=> CoA + [Dihydrolipoyllysine-residue succinyltransferase] S-glutaryldihydrolipoyllysine (R02571, EC 2.3.1.61). Catalysed by 2-oxoglutarate dehydrogenase E2 component (dihydrolipoamide succinyltransferase): 122408648.
- Alternative to steps 5-6: 2-Oxoadipate => Glutaryl-CoA. 2-Oxoadipate + CoA + NAD+ <=> Glutaryl-CoA + CO2 + NADH + H+ (R01933, EC 1.2.1.-). Catalysed by dihydrolipoyl dehydrogenase: 122413503; 2-oxoglutarate dehydrogenase E2 component (dihydrolipoamide succinyltransferase): 122408648; 2-oxoadipate dehydrogenase E1 component: 122410401.
Step 7: New starting compound: Enzyme N6-(dihydrolipoyl)lysine => Enzyme N6-(lipoyl)lysine. Enzyme N6-(dihydrolipoyl)lysine + NAD+ <=> Enzyme N6-(lipoyl)lysine + NADH + H+ (R07618, EC 1.8.1.4). Catalysed by dihydrolipoyl dehydrogenase: 122413503.
Step 8: From the product of step 6: Glutaryl-CoA => Crotonoyl-CoA. Glutaryl-CoA + Electron-transferring flavoprotein <=> Crotonoyl-CoA + Reduced electron-transferring flavoprotein + CO2 (R02488, EC 1.3.8.6). Catalysed by glutaryl-CoA dehydrogenase: 122415622.
Step 9: Crotonoyl-CoA => (S)-3-Hydroxybutanoyl-CoA. (S)-3-Hydroxybutanoyl-CoA <=> Crotonoyl-CoA + H2O (R03026, EC 4.2.1.17). Catalysed by enoyl-CoA hydratase: Echs1 (122411866); enoyl-CoA hydratase / long-chain 3-hydroxyacyl-CoA dehydrogenase: Mtpalpha (122415693).
Step 10: (S)-3-Hydroxybutanoyl-CoA <=> Acetoacetyl-CoA. Reaction R01975. No gene is listed for this step.

Further reactions
- Acetoacetyl-CoA => Acetyl-CoA. 2 Acetyl-CoA <=> CoA + Acetoacetyl-CoA (R00238, EC 2.3.1.9). Catalysed by acetyl-CoA C-acetyltransferase: Acat1 (122405710), Acat2 (122415203).
- Protein lysine => Procollagen 5-hydroxy-L-lysine. Protein lysine + 2-Oxoglutarate + Oxygen <=> Procollagen 5-hydroxy-L-lysine + Succinate + CO2 (R03376, EC 1.14.11.4). Catalysed by lysyl hydroxylase/galactosyltransferase/glucosyltransferase: Plod (122413664).
- Procollagen 5-hydroxy-L-lysine => 5-(D-Galactosyloxy)-L-lysine-procollagen. UDP-alpha-D-galactose + Procollagen 5-hydroxy-L-lysine <=> UDP + 5-(D-Galactosyloxy)-L-lysine-procollagen (R03380, EC 2.4.1.50). Catalysed by collagen beta-1,O-galactosyltransferase: 122417066; lysyl hydroxylase/galactosyltransferase/glucosyltransferase: Plod.
- L-Hydroxylysine => 5-Phosphooxy-L-lysine. GTP + L-Hydroxylysine <=> GDP + 5-Phosphooxy-L-lysine (R03378, EC 2.7.1.81). Catalysed by hydroxylysine kinase: 122414473.
- Protein lysine => Protein N6-methyl-L-lysine. Protein lysine + S-Adenosyl-L-methionine <=> Protein N6-methyl-L-lysine + S-Adenosyl-L-homocysteine (R03875, EC 2.1.1.354, 2.1.1.355, 2.1.1.356, 2.1.1.357, 2.1.1.360, 2.1.1.361, 2.1.1.60). Catalysed by [histone H3]-lysine4 N-trimethyltransferase ASH1L: ash1 (122413276); [histone H3]-lysine9 N-trimethyltransferase EHMT: G9a (122410879); [histone H3]-lysine4/36 N-trimethyltransferase SMYD: Smyd3 (122417026); [histone H3]-lysine79 N-trimethyltransferase: gpp (122412055); [histone H4]-lysine20 N-methyltransferase SETD8: Set8 (122419548); [histone H3]-lysine27 N-trimethyltransferase EZH2: E(z) (122415890); [histone H3]-lysine36 N-dimethyltransferase SETMAR: 122405818, 122416347; calmodulin-lysine N-methyltransferase: 122407032.
- Protein N6-methyl-L-lysine => Protein N6,N6-dimethyl-L-lysine. S-Adenosyl-L-methionine + Protein N6-methyl-L-lysine <=> S-Adenosyl-L-homocysteine + Protein N6,N6-dimethyl-L-lysine (R04866, EC 2.1.1.354, 2.1.1.355, 2.1.1.356, 2.1.1.357, 2.1.1.360, 2.1.1.60). Catalysed by [histone H3]-lysine4 N-trimethyltransferase ASH1L: ash1; [histone H3]-lysine9 N-trimethyltransferase EHMT: G9a; [histone H3]-lysine4/36 N-trimethyltransferase SMYD: Smyd3; [histone H3]-lysine79 N-trimethyltransferase: gpp; [histone H3]-lysine27 N-trimethyltransferase EZH2: E(z); [histone H3]-lysine36 N-dimethyltransferase SETMAR: 122405818, 122416347; calmodulin-lysine N-methyltransferase: 122407032.
- Protein N6,N6-dimethyl-L-lysine => Protein N6,N6,N6-trimethyl-L-lysine. S-Adenosyl-L-methionine + Protein N6,N6-dimethyl-L-lysine <=> S-Adenosyl-L-homocysteine + Protein N6,N6,N6-trimethyl-L-lysine (R04867, EC 2.1.1.354, 2.1.1.355, 2.1.1.356, 2.1.1.360, 2.1.1.366, 2.1.1.60). Catalysed by [histone H3]-lysine4 N-trimethyltransferase ASH1L: ash1; [histone H3]-lysine9 N-trimethyltransferase EHMT: G9a; [histone H3]-N6,N6-dimethyl-lysine9 N-methyltransferase: egg (122416190); [histone H3]-lysine4/36 N-trimethyltransferase SMYD: Smyd3; [histone H3]-lysine79 N-trimethyltransferase: gpp; [histone H3]-lysine27 N-trimethyltransferase EZH2: E(z); calmodulin-lysine N-methyltransferase: 122407032.
- 4-Trimethylammoniobutanal => 4-Trimethylammoniobutanoate. 4-Trimethylammoniobutanal + NAD+ + H2O <=> 4-Trimethylammoniobutanoate + NADH + H+ (R03283, EC 1.2.1.3). Catalysed by aldehyde dehydrogenase (NAD+): Aldh (122412430), 122415823, 122416038, 122416060; aldehyde dehydrogenase family 7 member A1: Aldh7A1.
